S-adenosyl-L-methionine biosynthesis in Dactylellina haptotyla CBS 200.50

Class: Amino-acid biosynthesis. Proteins placed by automatic annotation (unreviewed entries).

Sub-pathway: S-adenosyl-L-methionine from L-methionine
Step 1 of 1: methionine adenosyltransferase (EC 2.5.1.6). Genes: H072_5386 (S8ACL2)
  L-methionine + ATP + H2O = S-adenosyl-L-methionine + phosphate + diphosphate [RHEA:21080]

Not placed at a step:
Other members. Genes: H072_5949 (S8ABD4)
